One subsystem of AGORA2 Veillonella dispar ATCC 17748, a genome-scale metabolic model of Veillonella dispar ATCC 17748, version 2.01: 11 reactions and 13 genes.

- Citrate → Acetate + Oxaloacetate in the cytosol. Citrate Lyase (EC 4.1.3.6), encoded by g.2193.peg.1065 or g.2193.peg.1365 or g.2193.peg.1249.
- L-malate + NAD+ ⇌ H+ + NADH + Oxaloacetate in the cytosol. Malate Dehydrogenase (EC 1.1.1.299, 1.1.1.37), encoded by 546273.3.799_38.peg.
- ITP(3-) + Oxaloacetate → CO2 + IDP(3-) + Phosphoenolpyruvate in the cytosol. ITP oxaloacetate carboxy lyase adding ITP phosphoenolpyruvate forming, irreversible, encoded by g.2193.peg.1382.
- ATP + Oxaloacetate → ADP + CO2 + Phosphoenolpyruvate in the cytosol. phosphoenolpyruvate carboxykinase (EC 4.1.1.49), encoded by 546273.3.1623_20.peg.
- FADH2 + Ubiquinone-8 ⇌ FAD + Ubiquinol-8 in the cytosol. succinate dehyrdogenase (EC 1.3.99.1), encoded by g.2193.peg.1162 and g.2193.peg.1259.
- Fumarate + Ubiquinol-8 → Ubiquinone-8 + Succinate in the cytosol. fumarate reductase (EC 1.3.99.1), no gene assigned.
- FAD + Succinate ⇌ FADH2 + Fumarate in the cytosol. succinate dehydrogenase (EC 1.3.5.2), encoded by unknown gene and g.2193.peg.1162 and g.2193.peg.1259.
- Fumarate + H2O ⇌ L-malate in the cytosol. Fumarase (EC 4.2.1.2), encoded by 546273.3.713_36.peg.
- Menaquinone 8 + Succinate → Fumarate + Menaquinol 8 in the cytosol. succinate dehydrogenase (irreversible) (menaquinone8), encoded by 546273.3.peg.673 and 546273.3.peg.674.
- ATP + CoA + Succinate ⇌ ADP + phosphate + Succinyl-CoA in the cytosol. succinyl-CoA synthetase (ADP-forming) (EC 6.2.1.5), no gene assigned.
- CO2 + Reduced ferredoxin + Succinyl-CoA ⇌ 2-Oxoglutarate + CoA + Oxidized ferredoxin + H+ in the cytosol. 2-oxoglutarate synthase (rev) (EC 1.2.7.3), encoded by 546273.3.944_14.peg or 546273.3.945_15.peg.

Subsystem: Citric acid cycle